MapMan bin: Protein translocation > chloroplast > inner envelope TIC translocation system > TIC-20 complex > component Tic20-I/IV
Species: Miscanthus sinensis
Database: MapMan bin assignment (PLAZA 5.0)
Identifier: 23.1.3.1.1
Parent bin: Protein translocation > chloroplast > inner envelope TIC translocation system > TIC-20 complex

Genes assigned to this bin (2):
- Misin03G321900
- Misin04G325700
